A KEGG organism pathway
Organism: Streptomyces explomaris (Prokaryotes > Bacteria > Actinomycetota > Streptomyces)
Projected from a reference pathway through KEGG orthologs, so not all of it need apply to this organism.
Only part of this genome's gene assignments is listed here.

## Reactions
* D-Glucose 1-phosphate => UDP-glucose. UTP + D-Glucose 1-phosphate <=> Diphosphate + UDP-glucose (R00289, EC 2.7.7.9). Catalysed by UTP--glucose-1-phosphate uridylyltransferase: galU (SLV14_004744).
* D-Xylose <=> D-Xylulose (R01432, EC 5.3.1.5). Catalysed by xylose isomerase: xylA (SLV14_001067).
* D-Ribulose 5-phosphate <=> D-Xylulose 5-phosphate (R01529, EC 5.1.3.1). Catalysed by ribulose-phosphate 3-epimerase: rpe (SLV14_006539).

This pathway is Pentose and glucuronate interconversions - Streptomyces explomaris.
KEGG pathway sexp00040
Class: Metabolism > Carbohydrate metabolism
